A KEGG organism pathway
Organism: Remersonia thermophila (Eukaryotes > Fungi > Ascomycetes > Sordariomycetes)
The steps and any description are KEGG's general ones. This genome's genes are matched to them by orthology.

Reactions
* (3S)-3-Hydroxyadipyl-CoA => 3-Oxoadipyl-CoA. (3S)-3-Hydroxyadipyl-CoA + NAD+ <=> 3-Oxoadipyl-CoA + NADH + H+ (R06941, EC 1.1.1.157). Catalysed by 3-hydroxybutyryl-CoA dehydrogenase: VTJ83DRAFT_5843 (98127132).
* Phenylpyruvate <=> L-Phenylalanine. L-Phenylalanine + 2-Oxoglutarate <=> Phenylpyruvate + L-Glutamate (R00694, EC 2.6.1.1, 2.6.1.5, 2.6.1.57, 2.6.1.9). Catalysed by histidinol-phosphate aminotransferase: VTJ83DRAFT_4261 (98125375); aromatic amino acid aminotransferase I / 2-aminoadipate transaminase: VTJ83DRAFT_493 (98126117); aspartate aminotransferase, cytoplasmic: VTJ83DRAFT_5128 (98126338); aspartate aminotransferase, mitochondrial: VTJ83DRAFT_6969 (98128382).
* L-Phenylalanine => Phenylpyruvate. L-Phenylalanine + H2O + Oxygen <=> Phenylpyruvate + Ammonia + Hydrogen peroxide (R00689, EC 1.4.3.2). Catalysed by L-amino-acid oxidase: VTJ83DRAFT_4075 (98125168).
* L-Phenylalanine => 2-Phenylacetamide. L-Phenylalanine + Oxygen <=> 2-Phenylacetamide + CO2 (R00698, EC 1.11.1.21). Catalysed by catalase-peroxidase: VTJ83DRAFT_1445 (98122249).
* Phenethylamine <=> Phenylacetaldehyde. Phenethylamine + Oxygen + H2O <=> Phenylacetaldehyde + Ammonia + Hydrogen peroxide (R02613, EC 1.4.3.21). Catalysed by primary-amine oxidase: VTJ83DRAFT_3140 (98124130).

Name of this pathway: Phenylalanine metabolism - Remersonia thermophila
KEGG pathway rthe00360
Class: Metabolism > Amino acid metabolism
